A KEGG organism pathway
Organism: Polyangium aurulentum (Prokaryotes > Bacteria > Myxococcota > Polyangium)
Genes are placed on KEGG's reference pathway by orthology. The organism may not use every step.

## Reaction sequence 1
1. alpha-D-Glucose => alpha-D-Glucose 6-phosphate. ATP + alpha-D-Glucose <=> ADP + alpha-D-Glucose 6-phosphate (R01786, EC 2.7.1.2). Catalysed by glucokinase: E8A73_043715; glucokinase: E8A73_016755. Alternatively: Polyphosphate + alpha-D-Glucose <=> Polyphosphate + alpha-D-Glucose 6-phosphate (R02189, EC 2.7.1.63). Catalysed by polyphosphate glucokinase: E8A73_020375.
2. alpha-D-Glucose 6-phosphate <=> D-Fructose 6-phosphate (R13199, EC 5.3.1.9). Catalysed by glucose-6-phosphate isomerase: E8A73_024365.
3. D-Fructose 6-phosphate => D-Fructose 1,6-bisphosphate. ATP + D-Fructose 6-phosphate <=> ADP + D-Fructose 1,6-bisphosphate (R00756, EC 2.7.1.11). Catalysed by 6-phosphofructokinase 1: E8A73_029860; ATP-dependent phosphofructokinase / diphosphate-dependent phosphofructokinase: E8A73_016120, E8A73_047480.
4. D-Fructose 1,6-bisphosphate <=> Glycerone phosphate + D-Glyceraldehyde 3-phosphate (R01068, EC 4.1.2.13). Catalysed by fructose-bisphosphate aldolase, class I: E8A73_001775.
5. Glycerone phosphate <=> D-Glyceraldehyde 3-phosphate. D-Glyceraldehyde 3-phosphate <=> Glycerone phosphate (R01015, EC 5.3.1.1). Catalysed by triosephosphate isomerase (TIM): tpiA (E8A73_018845).
6. D-Glyceraldehyde 3-phosphate <=> 3-Phospho-D-glyceroyl phosphate. D-Glyceraldehyde 3-phosphate + Orthophosphate + NAD+ <=> 3-Phospho-D-glyceroyl phosphate + NADH + H+ (R01061, EC 1.2.1.12). Catalysed by glyceraldehyde 3-phosphate dehydrogenase (phosphorylating): gap (E8A73_018855).
7. 3-Phospho-D-glyceroyl phosphate <=> 3-Phospho-D-glycerate. ATP + 3-Phospho-D-glycerate <=> ADP + 3-Phospho-D-glyceroyl phosphate (R01512, EC 2.7.2.3). Catalysed by phosphoglycerate kinase: E8A73_018850.
8. 3-Phospho-D-glycerate <=> 2-Phospho-D-glycerate. 2-Phospho-D-glycerate <=> 3-Phospho-D-glycerate (R01518, EC 5.4.2.11, 5.4.2.12). Catalysed by 2,3-bisphosphoglycerate-dependent phosphoglycerate mutase: gpmA (E8A73_029060); 2,3-bisphosphoglycerate-independent phosphoglycerate mutase: gpmI (E8A73_000750); 2,3-bisphosphoglycerate-dependent phosphoglycerate mutase: E8A73_020630.
9. 2-Phospho-D-glycerate <=> Phosphoenolpyruvate. 2-Phospho-D-glycerate <=> Phosphoenolpyruvate + H2O (R00658, EC 4.2.1.11). Catalysed by enolase 1/2/3: eno (E8A73_006370).
10. Phosphoenolpyruvate => Pyruvate. ATP + Pyruvate <=> ADP + Phosphoenolpyruvate (R00200, EC 2.7.1.40). Catalysed by pyruvate kinase: pyk (E8A73_043985).

## Reaction sequence 2
1. Oxaloacetate => Phosphoenolpyruvate. GTP + Oxaloacetate <=> GDP + Phosphoenolpyruvate + CO2 (R00431, EC 4.1.1.32). Catalysed by phosphoenolpyruvate carboxykinase (GTP): E8A73_039840. Alternatively: ITP + Oxaloacetate <=> IDP + Phosphoenolpyruvate + CO2 (R00726, EC 4.1.1.32). Catalysed by phosphoenolpyruvate carboxykinase (GTP): E8A73_039840.
2. Phosphoenolpyruvate <=> 2-Phospho-D-glycerate. Reaction R00658 (eno), as in step 9 of reaction sequence 1.
3. 2-Phospho-D-glycerate <=> 3-Phospho-D-glycerate. Reaction R01518 (gpmA, gpmI, E8A73_020630), as in step 8 of reaction sequence 1.
4. 3-Phospho-D-glycerate <=> 3-Phospho-D-glyceroyl phosphate. Reaction R01512 (E8A73_018850), as in step 7 of reaction sequence 1.
5. 3-Phospho-D-glyceroyl phosphate <=> D-Glyceraldehyde 3-phosphate. Reaction R01061 (gap), as in step 6 of reaction sequence 1.
6. D-Glyceraldehyde 3-phosphate <=> Glycerone phosphate. Reaction R01015 (tpiA), as in step 5 of reaction sequence 1.
7. Glycerone phosphate + D-Glyceraldehyde 3-phosphate <=> D-Fructose 1,6-bisphosphate. Reaction R01068 (E8A73_001775), as in step 4 of reaction sequence 1.
8. D-Fructose 1,6-bisphosphate => D-Fructose 6-phosphate. D-Fructose 1,6-bisphosphate + H2O <=> D-Fructose 6-phosphate + Orthophosphate (R00762, EC 3.1.3.11). Catalysed by fructose-1,6-bisphosphatase I: fbp (E8A73_001780).

## Reaction sequence 3
1. Pyruvate + Thiamin diphosphate => 2-(alpha-Hydroxyethyl)thiamine diphosphate. Pyruvate + Thiamin diphosphate <=> 2-(alpha-Hydroxyethyl)thiamine diphosphate + CO2 (R00014, EC 1.2.4.1). Catalysed by pyruvate dehydrogenase E1 component subunit alpha: E8A73_006110, E8A73_007350, pdhA (E8A73_032910); pyruvate dehydrogenase E1 component subunit beta: E8A73_006105, E8A73_032905.
2. 2-(alpha-Hydroxyethyl)thiamine diphosphate + Enzyme N6-(lipoyl)lysine <=> [Dihydrolipoyllysine-residue acetyltransferase] S-acetyldihydrolipoyllysine + Thiamin diphosphate (R03270, EC 1.2.4.1). Catalysed by pyruvate dehydrogenase E1 component subunit alpha: E8A73_006110, E8A73_007350, pdhA; pyruvate dehydrogenase E1 component subunit beta: E8A73_006105, E8A73_032905.
3. [Dihydrolipoyllysine-residue acetyltransferase] S-acetyldihydrolipoyllysine <=> Acetyl-CoA + Enzyme N6-(dihydrolipoyl)lysine. Acetyl-CoA + Enzyme N6-(dihydrolipoyl)lysine <=> CoA + [Dihydrolipoyllysine-residue acetyltransferase] S-acetyldihydrolipoyllysine (R02569, EC 2.3.1.12). Catalysed by pyruvate dehydrogenase E2 component (dihydrolipoyllysine-residue acetyltransferase): E8A73_032900.
- Alternative to steps 1-3: Pyruvate => Acetyl-CoA. Pyruvate + CoA + NAD+ <=> Acetyl-CoA + CO2 + NADH + H+ (R00209, EC 1.2.1.104). Catalysed by pyruvate dehydrogenase E1 component subunit alpha: E8A73_006110, E8A73_007350, pdhA; pyruvate dehydrogenase E1 component subunit beta: E8A73_006105, E8A73_032905; dihydrolipoyl dehydrogenase: lpdA (E8A73_007355); pyruvate dehydrogenase E2 component (dihydrolipoyllysine-residue acetyltransferase): E8A73_032900.
4. Enzyme N6-(dihydrolipoyl)lysine <=> Enzyme N6-(lipoyl)lysine. Enzyme N6-(dihydrolipoyl)lysine + NAD+ <=> Enzyme N6-(lipoyl)lysine + NADH + H+ (R07618, EC 1.8.1.4). Catalysed by dihydrolipoyl dehydrogenase: lpdA.

## Further reactions
- beta-D-Glucose => beta-D-Glucose 6-phosphate. ATP + beta-D-Glucose <=> ADP + beta-D-Glucose 6-phosphate (R01600, EC 2.7.1.2). Catalysed by glucokinase: E8A73_043715; glucokinase: E8A73_016755.
- beta-D-Glucose => beta-D-Glucose 6-phosphate. Polyphosphate + beta-D-Glucose <=> Polyphosphate + beta-D-Glucose 6-phosphate (R02187, EC 2.7.1.63). Catalysed by polyphosphate glucokinase: E8A73_020375.
- alpha-D-Glucose 6-phosphate <=> beta-D-Glucose 6-phosphate (R02739, EC 5.3.1.9). Catalysed by glucose-6-phosphate isomerase: E8A73_024365.
- alpha-D-Glucose 6-phosphate <=> beta-D-Fructose 6-phosphate (R02740, EC 5.3.1.9). Catalysed by glucose-6-phosphate isomerase: E8A73_024365.
- D-Fructose 6-phosphate <=> D-Fructose 1,6-bisphosphate. Diphosphate + D-Fructose 6-phosphate <=> Orthophosphate + D-Fructose 1,6-bisphosphate (R00764, EC 2.7.1.90). Catalysed by ATP-dependent phosphofructokinase / diphosphate-dependent phosphofructokinase: E8A73_016120, E8A73_047480.
- Pyruvate <=> Phosphoenolpyruvate. ATP + Pyruvate + Orthophosphate <=> AMP + Phosphoenolpyruvate + Diphosphate (R00206, EC 2.7.9.1). Catalysed by pyruvate, orthophosphate dikinase: ppdK (E8A73_021535).
- Acetate => Acetyl-CoA. ATP + Acetate + CoA <=> AMP + Diphosphate + Acetyl-CoA (R00235, EC 6.2.1.1). Catalysed by acetyl-CoA synthetase: acs (E8A73_014255), E8A73_031400, acs (E8A73_041415).
- Acetaldehyde <=> Acetate. Acetaldehyde + NAD+ + H2O <=> Acetate + NADH + H+ (R00710, EC 1.2.1.3). Catalysed by aldehyde dehydrogenase (NAD+): E8A73_027905, E8A73_030285.
- Ethanol <=> Acetaldehyde. Ethanol + NADP+ <=> Acetaldehyde + NADPH + H+ (R00746, EC 1.1.1.2). Catalysed by alcohol dehydrogenase (NADP+): E8A73_004625.
- Ethanol <=> Acetaldehyde. Ethanol + NAD+ <=> Acetaldehyde + NADH + H+ (R00754, EC 1.1.1.1). Catalysed by S-(hydroxymethyl)glutathione dehydrogenase / alcohol dehydrogenase: E8A73_024920; alcohol dehydrogenase, propanol-preferring: E8A73_046195.
- D-Glucose 1-phosphate <=> alpha-D-Glucose 6-phosphate (R00959, EC 5.4.2.2). Catalysed by phosphomannomutase / phosphoglucomutase: E8A73_011730.

Name of this pathway: Glycolysis / Gluconeogenesis - Polyangium aurulentum
KEGG pathway pauu00010
Class: Metabolism > Carbohydrate metabolism

Glycolysis is the process of converting glucose into pyruvate and generating small amounts of ATP (energy) and NADH (reducing power). It is a central pathway that produces important precursor metabolites: six-carbon compounds of glucose-6P and fructose-6P and three-carbon compounds of glycerone-P, glyceraldehyde-3P, glycerate-3P, phosphoenolpyruvate, and pyruvate. Acetyl-CoA, another important precursor metabolite, is produced by oxidative decarboxylation of pyruvate. When the enzyme genes of this pathway are examined in completely sequenced genomes, the reaction steps of three-carbon compounds from glycerone-P to pyruvate form a conserved core module, which is found in almost all organisms and which sometimes contains operon structures in bacterial genomes. Gluconeogenesis is a synthesis pathway of glucose from noncarbohydrate precursors. It is essentially a reversal of glycolysis with minor variations of alternative paths.

## Modules complete in this genome
- Glycolysis, core module involving three-carbon compounds (M00002)
- Gluconeogenesis, oxaloacetate => fructose-6P (M00003)
- Glycolysis (Embden-Meyerhof pathway), glucose => pyruvate (M00001)
- Pyruvate oxidation, pyruvate => acetyl-CoA (M00307)
